UDP-alpha-D-glucuronate biosynthesis in Mycolicibacterium bacteremicum

Class: Nucleotide-sugar biosynthesis. Proteins placed by automatic annotation (unreviewed entries).

Sub-pathway: UDP-alpha-D-glucuronate from UDP-alpha-D-glucose
Step 1 of 1: UDP-glucose 6-dehydrogenase (EC 1.1.1.22). Genes: BST17_12595 (A0A1W9YWS9), BST17_12650 (A0A1W9YWT9), BST17_00785 (A0A1W9Z421)
  UDP-alpha-D-glucose + 2 NAD(+) + H2O = UDP-alpha-D-glucuronate + 2 NADH + 3 H(+) [RHEA:23596]
